Pathway: Aminoacyl-tRNA biosynthesis - Herbaspirillum sp. meg3
KEGG pathway hee00970
Organism: Herbaspirillum sp. meg3 (Prokaryotes > Bacteria > Betaproteobacteria > Herbaspirillum)
The steps and any description are KEGG's general ones. This genome's genes are matched to them by orthology.
Class: Genetic Information Processing > Translation

Reactions
- L-Tyrosine => L-Tyrosyl-tRNA(Tyr). ATP + L-Tyrosine + tRNA(Tyr) <=> AMP + Diphosphate + L-Tyrosyl-tRNA(Tyr) (R02918, EC 6.1.1.1). Catalysed by tyrosyl-tRNA synthetase: hmeg3_21675.
- L-Alanine => L-Alanyl-tRNA. ATP + L-Alanine + tRNA(Ala) <=> AMP + Diphosphate + L-Alanyl-tRNA (R03038, EC 6.1.1.7). Catalysed by alanyl-tRNA synthetase: hmeg3_05545.
- L-Arginine => L-Arginyl-tRNA(Arg). ATP + L-Arginine + tRNA(Arg) <=> AMP + Diphosphate + L-Arginyl-tRNA(Arg) (R03646, EC 6.1.1.19). Catalysed by arginyl-tRNA synthetase: hmeg3_02495.
- L-Asparaginyl-tRNA(Asn) => L-Aspartyl-tRNA(Asn). L-Asparaginyl-tRNA(Asn) + L-Glutamate + Orthophosphate + ADP <=> L-Aspartyl-tRNA(Asn) + L-Glutamine + ATP + H2O (R04212, EC 6.3.5.6). Catalysed by aspartyl-tRNA(Asn)/glutamyl-tRNA(Gln) amidotransferase subunit A: hmeg3_00705, hmeg3_10440, hmeg3_16335, hmeg3_19295; aspartyl-tRNA(Asn)/glutamyl-tRNA(Gln) amidotransferase subunit B: hmeg3_00700; aspartyl-tRNA(Asn)/glutamyl-tRNA(Gln) amidotransferase subunit C: hmeg3_00710.
- L-Cysteine => L-Cysteinyl-tRNA(Cys). ATP + L-Cysteine + tRNA(Cys) <=> AMP + Diphosphate + L-Cysteinyl-tRNA(Cys) (R03650, EC 6.1.1.16). Catalysed by cysteinyl-tRNA synthetase: hmeg3_09005.
- L-Glutamine => Glutaminyl-tRNA. ATP + L-Glutamine + tRNA(Gln) <=> AMP + Diphosphate + Glutaminyl-tRNA (R03652, EC 6.1.1.18). Catalysed by glutaminyl-tRNA synthetase: hmeg3_05500.
- Glutaminyl-tRNA => L-Glutamyl-tRNA(Gln). Glutaminyl-tRNA + L-Glutamate + Orthophosphate + ADP <=> L-Glutamyl-tRNA(Gln) + L-Glutamine + ATP + H2O (R03905, EC 6.3.5.7). Catalysed by aspartyl-tRNA(Asn)/glutamyl-tRNA(Gln) amidotransferase subunit A: hmeg3_00705, hmeg3_10440, hmeg3_16335, hmeg3_19295; aspartyl-tRNA(Asn)/glutamyl-tRNA(Gln) amidotransferase subunit B: hmeg3_00700; aspartyl-tRNA(Asn)/glutamyl-tRNA(Gln) amidotransferase subunit C: hmeg3_00710.
- Glycine => Glycyl-tRNA(Gly). ATP + Glycine + tRNA(Gly) <=> AMP + Diphosphate + Glycyl-tRNA(Gly) (R03654, EC 6.1.1.14). Catalysed by glycyl-tRNA synthetase alpha chain: glyQ (hmeg3_19850); glycyl-tRNA synthetase beta chain: hmeg3_19855.
- L-Histidine => L-Histidyl-tRNA(His). ATP + L-Histidine + tRNA(His) <=> AMP + Diphosphate + L-Histidyl-tRNA(His) (R03655, EC 6.1.1.21). Catalysed by histidyl-tRNA synthetase: hmeg3_08875.
- L-Isoleucine => L-Isoleucyl-tRNA(Ile). ATP + L-Isoleucine + tRNA(Ile) <=> AMP + Diphosphate + L-Isoleucyl-tRNA(Ile) (R03656, EC 6.1.1.5). Catalysed by isoleucyl-tRNA synthetase: hmeg3_06665.
- L-Leucine => L-Leucyl-tRNA. ATP + L-Leucine + tRNA(Leu) <=> AMP + Diphosphate + L-Leucyl-tRNA (R03657, EC 6.1.1.4). Catalysed by leucyl-tRNA synthetase: hmeg3_20480.
- L-Lysine => L-Lysyl-tRNA. ATP + L-Lysine + tRNA(Lys) <=> AMP + Diphosphate + L-Lysyl-tRNA (R03658, EC 6.1.1.6). Catalysed by lysyl-tRNA synthetase, class II: lysS (hmeg3_09165).
- L-Methionine => L-Methionyl-tRNA. ATP + L-Methionine + tRNA(Met) <=> AMP + Diphosphate + L-Methionyl-tRNA (R03659, EC 6.1.1.10). Catalysed by methionyl-tRNA synthetase: hmeg3_15185.
- L-Methionyl-tRNA + 10-Formyltetrahydrofolate <=> Tetrahydrofolate + N-Formylmethionyl-tRNA (R03940, EC 2.1.2.9). Catalysed by methionyl-tRNA formyltransferase: hmeg3_02515, hmeg3_08435.
- L-Phenylalanine => L-Phenylalanyl-tRNA(Phe). ATP + L-Phenylalanine + tRNA(Phe) <=> AMP + Diphosphate + L-Phenylalanyl-tRNA(Phe) (R03660, EC 6.1.1.20). Catalysed by phenylalanyl-tRNA synthetase alpha chain: hmeg3_07770; phenylalanyl-tRNA synthetase beta chain: hmeg3_07775.
- L-Proline => L-Prolyl-tRNA(Pro). ATP + L-Proline + tRNA(Pro) <=> AMP + Diphosphate + L-Prolyl-tRNA(Pro) (R03661, EC 6.1.1.15). Catalysed by prolyl-tRNA synthetase: hmeg3_21855.
- L-Serine => L-Seryl-tRNA(Ser). ATP + L-Serine + tRNA(Ser) <=> AMP + Diphosphate + L-Seryl-tRNA(Ser) (R03662, EC 6.1.1.11). Catalysed by seryl-tRNA synthetase: hmeg3_16805.
- L-Threonine => L-Threonyl-tRNA(Thr). ATP + L-Threonine + tRNA(Thr) <=> AMP + Diphosphate + L-Threonyl-tRNA(Thr) (R03663, EC 6.1.1.3). Catalysed by threonyl-tRNA synthetase: hmeg3_07750.
- L-Tryptophan => L-Tryptophanyl-tRNA(Trp). ATP + L-Tryptophan + tRNA(Trp) <=> AMP + Diphosphate + L-Tryptophanyl-tRNA(Trp) (R03664, EC 6.1.1.2). Catalysed by tryptophanyl-tRNA synthetase: trpS (hmeg3_15990), hmeg3_17140.
- L-Valine => L-Valyl-tRNA(Val). ATP + L-Valine + tRNA(Val) <=> AMP + Diphosphate + L-Valyl-tRNA(Val) (R03665, EC 6.1.1.9). Catalysed by valyl-tRNA synthetase: hmeg3_21595.
- L-Aspartate => L-Aspartyl-tRNA(Asp). tRNA(Asp) + L-Aspartate + ATP <=> L-Aspartyl-tRNA(Asp) + Diphosphate + AMP (R05577, EC 6.1.1.12). Catalysed by aspartyl-tRNA synthetase: hmeg3_22410.
- L-Glutamate => L-Glutamyl-tRNA(Glu). tRNA(Glu) + L-Glutamate + ATP <=> L-Glutamyl-tRNA(Glu) + Diphosphate + AMP (R05578, EC 6.1.1.17). Catalysed by glutamyl-tRNA synthetase: hmeg3_15170.
- L-Serine => L-Seryl-tRNA(Sec). ATP + L-Serine + tRNA(Sec) <=> AMP + Diphosphate + L-Seryl-tRNA(Sec) (R08218, EC 6.1.1.11). Catalysed by seryl-tRNA synthetase: hmeg3_16805.

Other genes on the map
- hmeg3_00255: tRNA-Ala [K14218]
- hmeg3_04495: tRNA-Ala [K14218]
- hmeg3_15165: tRNA-Ala [K14218]
- hmeg3_22325: tRNA-Ala [K14218]
- hmeg3_02075: tRNA-Arg [K14219]
- hmeg3_09150: tRNA-Arg [K14219]
- hmeg3_09305: tRNA-Arg [K14219]
- hmeg3_09315: tRNA-Arg [K14219]
- hmeg3_08065: tRNA-Asn [K14220]
- hmeg3_08070: tRNA-Asn [K14220]
- hmeg3_02615: tRNA-Asp [K14221]
- hmeg3_10475: tRNA-Asp [K14221]
- hmeg3_16630: tRNA-Cys [K14222]
- hmeg3_04305: tRNA-Gln [K14223]
- hmeg3_15155: tRNA-Glu [K14224]
- hmeg3_15160: tRNA-Glu [K14224]
- hmeg3_16625: tRNA-Gly [K14225]
- hmeg3_16635: tRNA-Gly [K14225]
- hmeg3_20855: tRNA-Gly [K14225]
- hmeg3_22955: tRNA-Gly [K14225]
- hmeg3_15905: tRNA-His [K14226]
- hmeg3_00250: tRNA-Ile [K14227]
- hmeg3_04490: tRNA-Ile [K14227]
- hmeg3_22330: tRNA-Ile [K14227]
- hmeg3_07690: tRNA-Leu [K14228]
- hmeg3_08955: tRNA-Leu [K14228]
- hmeg3_08960: tRNA-Leu [K14228]
- hmeg3_10425: tRNA-Leu [K14228]
- hmeg3_13790: tRNA-Leu [K14228]
- hmeg3_16170: tRNA-Leu [K14228]
- hmeg3_07520: tRNA-Lys [K14229]
- hmeg3_18125: tRNA-Lys [K14229]
- hmeg3_10405: tRNA-Met [K14230]
- hmeg3_14305: tRNA-Met [K14230]
- hmeg3_19480: tRNA-Met [K14230]
- hmeg3_19785: tRNA-Met [K14230]
- hmeg3_03135: tRNA-Phe [K14231]
- hmeg3_08105: tRNA-Pro [K14232]
- hmeg3_09145: tRNA-Pro [K14232]
- hmeg3_21895: tRNA-Pro [K14232]
- hmeg3_09745: tRNA-Ser [K14233]
- hmeg3_12945: tRNA-Ser [K14233]
- hmeg3_15880: tRNA-Ser [K14233]
- hmeg3_16795: tRNA-Ser [K14233]
- hmeg3_03590: tRNA-Thr [K14234]
- hmeg3_22950: tRNA-Thr [K14234]
- hmeg3_22940: tRNA-Trp [K14235]
- hmeg3_22960: tRNA-Tyr [K14236]
- hmeg3_07065: tRNA-Val [K14237]
- hmeg3_07710: tRNA-Val [K14237]
- hmeg3_10470: tRNA-Val [K14237]
